# Klebsiella pneumoniae KpvST147B_SE1_1_NDM

Carbohydrate-active enzymes of this genome, by CAZy family (locus or protein name [GenBank protein]).
Taxonomy ID: 573
Lineage: cellular organisms; Bacteria; Pseudomonadati; Pseudomonadota; Gammaproteobacteria; Enterobacterales; Enterobacteriaceae; Klebsiella; complex; Klebsiella pneumoniae
Glycoside Hydrolases (GH) in 66 proteins; GlycosylTransferases (GT) in 43 proteins; Polysaccharide Lyases (PL) in 1 proteins; Carbohydrate Esterases (CE) in 5 proteins; Carbohydrate-Binding Modules (CBM) in 13 proteins

GH1 (8): FGF03_02230 [QCX02836.1]; FGF03_05820 (AscB) [QCX03457.1]; FGF03_07785 [QCX03810.1]; FGF03_08850 [QCX04001.1]; FGF03_09865 [QCX04192.1]; FGF03_10285 [QCX04268.1]; FGF03_08940 [QCX04018.1]; FGF03_23205 [QCX06606.1]
GH2 (1): FGF03_00385 [QCX02502.1]
GH3 (2): FGF03_24480 (NagZ) [QCX06841.1]; FGF03_05775 (BglX) [QCX03451.1]
GH4 (7): FGF03_17270 [QCX05538.1]; FGF03_16540 [QCX05407.1]; FGF03_25930 [QCX07097.1]; FGF03_13940 [QCX04951.1]; FGF03_00815 [QCX02578.1]; FGF03_14350 [QCX05020.1]; FGF03_25155 [QCX06962.1]
GH5+CBM35 (1): FGF03_08945 [QCX04019.1]
GH8 (2): FGF03_13285 [QCX04831.1]; FGF03_13245 (BcsZ) [QCX04826.1]
GH13 (4): FGF03_04695 (AmyA) [QCX03269.1]; FGF03_01565 [QCX02713.1]; FGF03_13530 [QCX04875.1]; FGF03_17280 (TreC) [QCX05540.1]
GH18 (1): FGF03_24990 [QCX06930.1]
GH19 (1): FGF03_06305 [QCX03547.1]
GH23 (5): FGF03_16230 [QCX05348.1]; FGF03_10625 (MltC) [QCX07364.1]; FGF03_08080 (MltF) [QCX03868.1]; FGF03_18335 (SltY) [QCX05724.1]; FGF03_04075 (EmtA) [QCX03158.1]
GH23+CBM50+CBM50 (1): FGF03_19550 (MltD) [QCX05945.1]
GH24 (1): FGF03_21135 [QCX06239.1]
GH31 (2): FGF03_13950 (YicI) [QCX04953.1]; FGF03_23230 [QCX06611.1]
GH32 (2): FGF03_09925 [QCX07356.1]; FGF03_21440 [QCX06296.1]
GH36 (1): FGF03_14995 [QCX05136.1]
GH37 (2): FGF03_13180 (TreF) [QCX04815.1]; FGF03_04065 [QCX03156.1]
GH39 (1): FGF03_05435 [QCX03390.1]
GH42 (1): FGF03_20665 [QCX06150.1]
GH43 (1): FGF03_18975 [QCX05844.1]
GH43+CBM91 (2): FGF03_10720 [QCX04350.1]; FGF03_17610 [QCX05597.1]
GH53 (1): FGF03_20660 [QCX06149.1]
GH77 (1): FGF03_12755 (MalQ) [QCX04731.1]
GH78 (1): FGF03_01835 [QCX02762.1]
GH102 (1): FGF03_09500 (MltA) [QCX04124.1]
GH103 (1): FGF03_08765 (MltB) [QCX03984.1]
GH104 (1): FGF03_11105 [QCX04422.1]
GH105 (1): FGF03_04530 [QCX03243.1]
GH108 (1): FGF03_25645 [QCX07047.1]
GH186 (2): FGF03_24270 (MdoG) [QCX07472.1]; FGF03_02140 [QCX02819.1]
GHnc (5): FGF03_04960 [QCX03311.1]; FGF03_26965 [QCX07534.1]; FGF03_13525 [QCX04874.1]; FGF03_28520 [QCX07782.1]; FGF03_24435 (YceG) [QCX07477.1]
GT2 (11): FGF03_13305 (BcsA) [QCX04834.1]; FGF03_13660 [QCX04898.1]; FGF03_13725 [QCX04910.1]; FGF03_05325 [QCX03373.1]; FGF03_13735 [QCX04912.1]; FGF03_24275 (MdoH) [QCX06805.1]; FGF03_13255 (BcsA) [QCX07381.1]; FGF03_05335 [QCX03374.1]; FGF03_13065 (ArnC) [QCX04793.1]; FGF03_05450 [QCX03393.1]; FGF03_16595 (PgaC) [QCX05417.1]
GT4 (5): FGF03_13720 [QCX04909.1]; FGF03_05430 [QCX03389.1]; FGF03_13715 [QCX04908.1]; FGF03_05330 [QCX07316.1]; FGF03_05440 [QCX03391.1]
GT5 (1): FGF03_12805 (GlgA) [QCX04741.1]
GT9 (5): FGF03_24870 [QCX06909.1]; FGF03_13680 (RfaF) [QCX04902.1]; FGF03_13710 (RfaQ) [QCX04907.1]; FGF03_13685 (RfaC) [QCX04903.1]; FGF03_13700 (fragment) [QCX04905.1]
GT19 (1): FGF03_19395 (LpxB) [QCX05924.1]
GT20 (1): FGF03_04545 (OtsA) [QCX03246.1]
GT26 (1): FGF03_15470 (RffM) [QCX05220.1]
GT28 (1): FGF03_18875 (MurG) [QCX05825.1]
GT30 (1): FGF03_13730 [QCX04911.1]
GT35 (2): FGF03_12800 [QCX04740.1]; FGF03_12760 (MalP) [QCX04732.1]
GT51 (4): FGF03_07915 (PbpC) [QCX03836.1]; FGF03_11885 (MtgA) [QCX04567.1]; FGF03_19235 (MrcB) [QCX05892.1]; FGF03_12660 (MrcA) [QCX04714.1]
GT56 (1): FGF03_15460 [QCX05218.1]
GT73 (1): FGF03_13690 [QCX04904.1]
GT83 (1): FGF03_13050 (ArnT) [QCX04790.1]
GT111+GT8 (1): FGF03_05345 [QCX03376.1]
GT119 (2): FGF03_18870 (FtsW) [QCX05824.1]; FGF03_22270 (MrdB) [QCX06448.1]
GT120 (1): FGF03_15465 (WzyE) [QCX05219.1]
GT121 (1): FGF03_13695 [QCX07386.1]
GTnc (1): FGF03_05445 [QCX03392.1]
PL22 (1): FGF03_09950 [QCX04208.1]
CE4 (1): FGF03_01310 (PuuE) [QCX02666.1]
CE4+GH153 (1): FGF03_16600 (PgaB) [QCX05418.1]
CE8 (1): FGF03_22895 [QCX06544.1]
CE9 (1): FGF03_22435 (NagA) [QCX06470.1]
CE11 (1): FGF03_18905 (LpxC) [QCX05831.1]
CBM34+GH13 (1): FGF03_20215 (MalZ) [QCX06063.1]
CBM41+CBM48+GH13 (1): FGF03_19220 (PulA) [QCX05889.1]
CBM48+GH13 (2): FGF03_12815 (GlgX) [QCX04743.1]; FGF03_12820 (GlgB) [QCX04744.1]
CBM50 (4): FGF03_09130 (NlpD) [QCX04055.1]; FGF03_01030 (LysM) [QCX02615.1]; FGF03_10210 [QCX04254.1]; FGF03_04440 (MepM) [QCX03225.1]